Organism: Lotus japonicus
Source: MapMan bin assignment (PLAZA 5.0)

Genes assigned to this bin (2):
- Lj5g0013206
- Lj5g0019987

MapMan bin: Coenzyme metabolism > prenylquinone biosynthesis > plastoquinone biosynthesis > MSBQ-methyltransferase (APG1)
Identifier: 7.8.4.2
Parent bin: Coenzyme metabolism > prenylquinone biosynthesis > plastoquinone biosynthesis
